L-tryptophan biosynthesis in Steroidobacter agaridevorans

Class: Amino-acid biosynthesis. Proteins placed by automatic annotation (unreviewed entries).

Sub-pathway: L-tryptophan from chorismate
Step 2 of 5: anthranilate phosphoribosyltransferase (EC 2.4.2.18). Genes: trpD (GCM10011487_05470, A0A829Y5R5)
  N-(5-phospho-beta-D-ribosyl)anthranilate + diphosphate = 5-phospho-alpha-D-ribose 1-diphosphate + anthranilate [RHEA:11768]
Step 3 of 5: phosphoribosylanthranilate isomerase (EC 5.3.1.24). Genes: trpF (GCM10011487_05490, A0A829Y5R4)
  N-(5-phospho-beta-D-ribosyl)anthranilate = 1-(2-carboxyphenylamino)-1-deoxy-D-ribulose 5-phosphate [RHEA:21540]
Step 4 of 5: indole-3-glycerol-phosphate synthase (EC 4.1.1.48). Genes: trpC2 (GCM10011487_05480, A0A829Y6K5)
  1-(2-carboxyphenylamino)-1-deoxy-D-ribulose 5-phosphate + H(+) = (1S,2R)-1-C-(indol-3-yl)glycerol 3-phosphate + CO2 + H2O [RHEA:23476]
Step 5 of 5: tryptophan synthase (EC 4.2.1.20). Genes: trpB (GCM10011487_05500, A0A829Y5S5), trpA (GCM10011487_05510, A0A829Y6B4)
  (1S,2R)-1-C-(indol-3-yl)glycerol 3-phosphate + L-serine = D-glyceraldehyde 3-phosphate + L-tryptophan + H2O [RHEA:10532]
